# RNA biosynthesis > RNA polymerase II-dependent transcription > transcription termination > R-loop removal > type-1A topoisomerase (TOP3b)

Organism: Lotus japonicus
Source: MapMan bin assignment (PLAZA 5.0)

Genes assigned to this bin (1):
- Lj6g0009713

Identifier: 15.3.6.2.3
Parent bin: RNA biosynthesis > RNA polymerase II-dependent transcription > transcription termination > R-loop removal
